Organism: Marinomonas alcarazii. Proteins placed by automatic annotation (unreviewed entries).

Member: pyruvate, water dikinase (EC 2.7.9.2). Genes: DFP75_102607 (A0A318V6T4)
  pyruvate + ATP + H2O = phosphoenolpyruvate + AMP + phosphate + 2 H(+) [RHEA:11364]
Member: glucose-6-phosphate isomerase (EC 5.3.1.9). Genes: pgi (DFP75_10818, A0A318UZQ6)
  alpha-D-glucose 6-phosphate = beta-D-fructose 6-phosphate [RHEA:11816]
Member: triose-phosphate isomerase (EC 5.3.1.1). Genes: tpiA (DFP75_10443, A0A318UYD6)
  D-glyceraldehyde 3-phosphate = dihydroxyacetone phosphate [RHEA:18585]
Member: phosphoenolpyruvate carboxykinase (ATP) (EC 4.1.1.49). Genes: pckA (DFP75_104151, A0A318V1T5)
  oxaloacetate + ATP = phosphoenolpyruvate + ADP + CO2 [RHEA:18617]

Pathway: gluconeogenesis (carbohydrate biosynthesis) in Marinomonas alcarazii.
